MapMan bin: External stimuli response > salinity > gibberellin-abscisic acid signalling pathways crosstalk > transcription factor (DELLA)
Species: Quercus lobata
Database: MapMan bin assignment (PLAZA 5.0)
Identifier: 26.6.2.1
Parent bin: External stimuli response > salinity > gibberellin-abscisic acid signalling pathways crosstalk

Genes assigned to this bin (4):
- LOC115975948 (DELLA protein GAI-like)
- LOC115975951 (DELLA protein GAI-like)
- LOC115977005 (DELLA protein GAI-like)
- LOC115981549 (DELLA protein GAIP)
